Pathway: Glycine, serine and threonine metabolism - Roseomonas sp. FDAARGOS_362
KEGG pathway ros00260
Organism: Roseomonas sp. FDAARGOS_362 (Prokaryotes > Bacteria > Alphaproteobacteria > Roseomonas)
Projected from a reference pathway through KEGG orthologs, so not all of it need apply to this organism.
Class: Metabolism > Amino acid metabolism

Serine is derived from 3-phospho-D-glycerate, an intermediate of glycolysis, and glycine is derived from serine. Threonine is an essential amino acid, which animals cannot synthesize. In bacteria and plants, threonine is derived from aspartate.

## Threonine biosynthesis, aspartate => homoserine => threonine (module M00018, complete in this genome)
1. L-Aspartate => 4-Phospho-L-aspartate. ATP + L-Aspartate <=> ADP + 4-Phospho-L-aspartate (R00480, EC 2.7.2.4). Catalysed by aspartate kinase: CTJ15_09935.
2. 4-Phospho-L-aspartate => L-Aspartate 4-semialdehyde. L-Aspartate 4-semialdehyde + Orthophosphate + NADP+ <=> 4-Phospho-L-aspartate + NADPH + H+ (R02291, EC 1.2.1.11). Catalysed by aspartate-semialdehyde dehydrogenase: CTJ15_12040, CTJ15_14770.
3. L-Aspartate 4-semialdehyde <=> L-Homoserine. L-Homoserine + NAD+ <=> L-Aspartate 4-semialdehyde + NADH + H+ (R01773, EC 1.1.1.3). Catalysed by homoserine dehydrogenase: CTJ15_10460. Alternatively: L-Homoserine + NADP+ <=> L-Aspartate 4-semialdehyde + NADPH + H+ (R01775, EC 1.1.1.3). Catalysed by homoserine dehydrogenase: CTJ15_10460.
4. L-Homoserine => O-Phospho-L-homoserine. ATP + L-Homoserine <=> ADP + O-Phospho-L-homoserine (R01771, EC 2.7.1.39). Catalysed by homoserine kinase type II: CTJ15_21450.
5. O-Phospho-L-homoserine => L-Threonine. O-Phospho-L-homoserine + H2O <=> L-Threonine + Orthophosphate (R01466, EC 4.2.3.1). Catalysed by threonine synthase: CTJ15_05490, CTJ15_15640.

## Serine biosynthesis, glycerate-3P => serine (module M00020, complete in this genome)
1. 3-Phospho-D-glycerate <=> 3-Phosphonooxypyruvate. 3-Phospho-D-glycerate + NAD+ <=> 3-Phosphonooxypyruvate + NADH + H+ (R01513, EC 1.1.1.95). Catalysed by D-3-phosphoglycerate dehydrogenase / 2-oxoglutarate reductase: CTJ15_00340, CTJ15_00695, CTJ15_04745, CTJ15_15195, CTJ15_17945.
2. 3-Phosphonooxypyruvate <=> O-Phospho-L-serine. O-Phospho-L-serine + 2-Oxoglutarate <=> 3-Phosphonooxypyruvate + L-Glutamate (R04173, EC 2.6.1.52). Catalysed by phosphoserine aminotransferase: CTJ15_06645.
3. O-Phospho-L-serine => L-Serine. O-Phospho-L-serine + H2O <=> L-Serine + Orthophosphate (R00582, EC 3.1.3.3). Catalysed by phosphoserine phosphatase: serB (CTJ15_12005).

## Glycine cleavage system (module M00621, complete in this genome)
1. Glycine + Lipoylprotein <=> [Protein]-S8-aminomethyldihydrolipoyllysine + CO2 (R03425, EC 1.4.4.2). Catalysed by glycine cleavage system P protein (glycine dehydrogenase): gcvP (CTJ15_21490).
2. [Protein]-S8-aminomethyldihydrolipoyllysine + Tetrahydrofolate <=> Dihydrolipoylprotein + 5,10-Methylenetetrahydrofolate + Ammonia (R04125, EC 2.1.2.10). Catalysed by glycine cleavage system T protein (aminomethyltransferase): CTJ15_21480.
3. Dihydrolipoylprotein => Lipoylprotein. Dihydrolipoylprotein + NAD+ <=> Lipoylprotein + NADH + H+ (R03815, EC 1.8.1.4). Catalysed by dihydrolipoyl dehydrogenase: lpdA (CTJ15_08435), CTJ15_14665.
4. From the substrate of step 2: Glycine + Tetrahydrofolate => Ammonia + 5,10-Methylenetetrahydrofolate. Glycine + Tetrahydrofolate + NAD+ <=> 5,10-Methylenetetrahydrofolate + Ammonia + CO2 + NADH + H+ (R01221, EC 1.4.1.27). Catalysed by glycine cleavage system P protein (glycine dehydrogenase): gcvP; dihydrolipoyl dehydrogenase: lpdA, CTJ15_14665; glycine cleavage system T protein (aminomethyltransferase): CTJ15_21480; glycine cleavage system H protein: gcvH (CTJ15_21485).

## Further reactions
  Glycine <=> L-Serine. 5,10-Methylenetetrahydrofolate + Glycine + H2O <=> Tetrahydrofolate + L-Serine (R00945, EC 2.1.2.1). Catalysed by glycine hydroxymethyltransferase: glyA (CTJ15_08605).
  L-Serine => Pyruvate. L-Serine <=> Pyruvate + Ammonia (R00220, EC 4.3.1.17, 4.3.1.19). Catalysed by L-serine dehydratase: CTJ15_17060; threonine dehydratase: CTJ15_22750.
  L-Threonine <=> Glycine. L-Threonine <=> Glycine + Acetaldehyde (R00751, EC 4.1.2.48). Catalysed by threonine aldolase: CTJ15_08470.
  Glycine => 5-Aminolevulinate. Succinyl-CoA + Glycine <=> 5-Aminolevulinate + CoA + CO2 (R00830, EC 2.3.1.37). Catalysed by 5-aminolevulinate synthase: hemA (CTJ15_21835).
  Glycine <=> L-Allothreonine. L-Allothreonine <=> Glycine + Acetaldehyde (R06171, EC 4.1.2.48). Catalysed by threonine aldolase: CTJ15_08470.
  L-Allothreonine => L-2-Amino-3-oxobutanoic acid. L-Allothreonine + NADP+ <=> L-2-Amino-3-oxobutanoic acid + NADPH + H+ (R10851, EC 1.1.1.381). Catalysed by 3-hydroxy acid dehydrogenase / malonic semialdehyde reductase: CTJ15_04915.
  L-Threonine => 2-Oxobutanoate. L-Threonine <=> 2-Oxobutanoate + Ammonia (R00996, EC 4.3.1.19). Catalysed by threonine dehydratase: CTJ15_22750.
  L-Serine => Phosphatidylserine. CDP-diacylglycerol + L-Serine <=> CMP + Phosphatidylserine (R01800, EC 2.7.8.8). Catalysed by CDP-diacylglycerol---serine O-phosphatidyltransferase: CTJ15_12935.
  L-Serine => L-Tryptophan. L-Serine + Indoleglycerol phosphate <=> L-Tryptophan + D-Glyceraldehyde 3-phosphate + H2O (R02722, EC 4.2.1.20). Catalysed by tryptophan synthase alpha chain: CTJ15_15500; tryptophan synthase beta chain: trpB (CTJ15_15495).
  D-Glycerate <=> Hydroxypyruvate. D-Glycerate + NAD+ <=> Hydroxypyruvate + NADH + H+ (R01388, EC 1.1.1.81). Catalysed by glyoxylate/hydroxypyruvate reductase: CTJ15_07295, CTJ15_10435, CTJ15_13270.
  D-Glycerate <=> Hydroxypyruvate. D-Glycerate + NADP+ <=> Hydroxypyruvate + NADPH + H+ (R01392, EC 1.1.1.79, 1.1.1.81). Catalysed by glyoxylate/hydroxypyruvate reductase: CTJ15_07295, CTJ15_10435, CTJ15_13270.
  D-Glycerate => 2-Phospho-D-glycerate. D-Glycerate + ATP <=> 2-Phospho-D-glycerate + ADP (R08572, EC 2.7.1.165). Catalysed by glycerate 2-kinase: CTJ15_11010.
  2-Phospho-D-glycerate <=> 3-Phospho-D-glycerate (R01518, EC 5.4.2.11, 5.4.2.12). Catalysed by 2,3-bisphosphoglycerate-independent phosphoglycerate mutase: CTJ15_20515; 2,3-bisphosphoglycerate-dependent phosphoglycerate mutase: CTJ15_22180.

## Compounds on the reference map, across all species
CO2; Ammonia; Pyruvate; Glycine; Glyoxylate; L-Aspartate; L-Serine; L-Tryptophan; L-Cysteine; Tetrahydrofolate; 2-Oxobutanoate; Choline; 5,10-Methylenetetrahydrofolate; Hydroxypyruvate; L-Threonine; 3-Phospho-D-glycerate; Sarcosine; D-Glycerate; L-Homoserine; Creatine; 5-Aminolevulinate; L-Aspartate 4-semialdehyde; Methylglyoxal; Betaine aldehyde; Guanidinoacetate; 2-Phospho-D-glycerate; Betaine; D-Serine; 1,3-Diaminopropane; O-Phospho-L-serine; N,N-Dimethylglycine; O-Phospho-L-homoserine; [Protein]-S8-aminomethyldihydrolipoyllysine; Aminoacetone; Lipoylprotein; L-Cystathionine; Phosphatidylserine; Dihydrolipoylprotein; 4-Phospho-L-aspartate; (R)-1-Aminopropan-2-ol; 3-Phosphonooxypyruvate; L-2,4-Diaminobutanoate; L-2-Amino-3-oxobutanoic acid; L-Allothreonine; Ectoine; N(gamma)-Acetyldiaminobutyrate; 5-Hydroxyectoine; N(alpha)-Acetyl-L-2,4-diaminobutyrate; (2S,3S)-2-Acetamido-3-hydroxy-4-aminobutyrate; 4-Amino-L-allothreonine

## Modules complete in this genome
  Serine biosynthesis, glycerate-3P => serine (M00020)
  Threonine biosynthesis, aspartate => homoserine => threonine (M00018)
  Glycine cleavage system (M00621)

## Related pathways
  Glycolysis / Gluconeogenesis; Citrate cycle (TCA cycle); Purine metabolism; Alanine, aspartate and glutamate metabolism; Cysteine and methionine metabolism; Valine, leucine and isoleucine biosynthesis; Lysine biosynthesis; Arginine and proline metabolism; Cyanoamino acid metabolism; D-Amino acid metabolism; Glycerophospholipid metabolism; Sphingolipid metabolism; Pyruvate metabolism; Glyoxylate and dicarboxylate metabolism; Propanoate metabolism; Methane metabolism; Porphyrin metabolism; Sulfur metabolism
